L-threonine biosynthesis in Intrasporangium oryzae NRRL B-24470

Class: Amino-acid biosynthesis. Proteins placed by automatic annotation (unreviewed entries).

Sub-pathway: L-threonine from L-aspartate
Step 1 of 5: aspartate kinase (EC 2.7.2.4). Genes: N865_14265 (W9G9S3)
  L-aspartate + ATP = 4-phospho-L-aspartate + ADP [RHEA:23776]
Step 2 of 5: aspartate-semialdehyde dehydrogenase (EC 1.2.1.11). Genes: asd (N865_09190, W9GBP0)
  L-aspartate 4-semialdehyde + phosphate + NADP(+) = 4-phospho-L-aspartate + NADPH + H(+) [RHEA:24284]
Step 3 of 5: homoserine dehydrogenase (EC 1.1.1.3). Genes: N865_21920 (W9G4A5)
  L-homoserine + NAD(+) = L-aspartate 4-semialdehyde + NADH + H(+) [RHEA:15757]
  L-homoserine + NADP(+) = L-aspartate 4-semialdehyde + NADPH + H(+) [RHEA:15761]
Step 4 of 5: homoserine kinase (EC 2.7.1.39). Genes: thrB (N865_21910, W9G0M3)
  L-homoserine + ATP = O-phospho-L-homoserine + ADP + H(+) [RHEA:13985]
Step 5 of 5: threonine synthase (EC 4.2.3.1). Genes: N865_21915 (W9G2V4)
  O-phospho-L-homoserine + H2O = L-threonine + phosphate [RHEA:10840]
